Protein homeostasis > autophagy > phagophore expansion > ATG12-ATG5-ATG16 conjugation system > ubiquitin-fold protein (ATG12)
Zoysia japonica ssp. nagirizaki, MapMan bin assignment (PLAZA 5.0)

Identifier: 19.3.3.3.1
Parent bin: Protein homeostasis > autophagy > phagophore expansion > ATG12-ATG5-ATG16 conjugation system

Genes assigned to this bin (2):
- Zjn_sc00007.1.g03120.1.sm.mkhc
- Zjn_sc00066.1.g02970.1.sm.mkhc
